# Cell wall organisation > lignin > monolignol biosynthesis > Cyt-P450 hydroxylase scaffold protein (MSBP)

Organism: Oropetium thomaeum
Source: MapMan bin assignment (PLAZA 5.0)

Genes assigned to this bin (6):
Ot_Chr4_gn35029, Ot_Chr1_g02866, Ot_Chr1_g09413, Ot_Chr4_g00440, Ot_Chr1_g09412, Ot_Chr1_g04475

Identifier: 21.6.1.9
Parent bin: Cell wall organisation > lignin > monolignol biosynthesis
